One subsystem of EMBL GEMs Ornithinimicrobium pekingense DSM 21552, a genome-scale metabolic model of Ornithinimicrobium pekingense DSM 21552: 15 reactions and 7 genes.
The model file names no subsystems; reactions are grouped by the subsystem or pathway that their identifiers have in BiGG, VMH, KEGG or MetaCyc, so a group may be only a fragment of its pathway.

reaction | equation | compartment | EC | gene rule | PMID
Murein D,D-endopeptidase (murein5px4p) (periplasm) | H2O + Two disacharide linked murein units, pentapeptide crosslinked tetrapeptide (A2pm->D-ala) (middle of chain) → Two linked disacharide pentapeptide and tetrapeptide murein units (uncrosslinked, middle of chain) | periplasm | - | WP_022920935.1 | -
Murein D,D-endopeptidase (murein4px4px4p) (periplasm) | H2O + Three disacharide linked murein units (tetrapeptide crosslinked tetrapeptide (A2pm->D-ala) & tetrapeptide corsslinked tetrapeptide (A2pm->D-ala)) (middle of chain) → Three disacharide linked murein units (tetrapeptide crosslinked tetrapeptide (A2pm->D-ala), one uncrosslinked tetrapaptide) (middle of chain) | periplasm | - | WP_022920935.1 | -
Murein lytic transglycosylase (murein4px4p4p) (periplasm) | Three disacharide linked murein units (tetrapeptide crosslinked tetrapeptide (A2pm->D-ala), one uncrosslinked tetrapaptide) (middle of chain) → N-Acetyl-D-glucosamine(anhydrous)N-Acetylmuramyl-tetrapeptide + Two disacharide linked murein units, tetrapeptide corsslinked tetrapeptide (A2pm->D-ala) (middle of chain) | periplasm | - | WP_084617322.1 | -
N-Acetyl-D-glucosamine(anhydrous)N-Acetylmuramyl-tetrapeptide amidase (periplasm) | N-Acetyl-D-glucosamine(anhydrous)N-Acetylmuramyl-tetrapeptide + H2O → L-alanine-D-glutamate-meso-2,6-diaminoheptanedioate-D-alanine + N-Acetyl-D-glucosamine(anhydrous)N-Acetylmuramic acid | periplasm | - | WP_051145537.1 | -
Tetrapeptide L,D-carboxypeptidase (periplasm) | L-alanine-D-glutamate-meso-2,6-diaminoheptanedioate-D-alanine + H2O → L-alanine-D-glutamate-meso-2,6-diaminoheptanedioate + D-Alanine | periplasm | - | - | -
GlcNAc-anhMurNAc transport in via proton symport (periplasm) | N-Acetyl-D-glucosamine(anhydrous)N-Acetylmuramic acid [periplasm] + H+ [periplasm] → N-Acetyl-D-glucosamine(anhydrous)N-Acetylmuramic acid [cytosol] + H+ [cytosol] | several | - | - | -
N-Acetyl-D-glucosamine(anhydrous)N-Acetylmuramyl beta -1,4-N-acetylglucosaminidase | N-Acetyl-D-glucosamine(anhydrous)N-Acetylmuramic acid + H2O → N-Acetyl-D-glucosamine + 1,6-anhydrous-N-Acetylmuramate | cytosol | - | - | -
N-acetylglucosamine kinase | N-Acetyl-D-glucosamine + ATP → N-Acetyl-D-glucosamine 6-phosphate + ADP + H+ | cytosol | 2.7.1.59 | - | -
1,6-anhydrous-N-Acetylmuramate kinase | 1,6-anhydrous-N-Acetylmuramate + ATP + H2O → N-acetylmuramate 6-phosphate + ADP + H+ | cytosol | - | WP_040658343.1 | -
N-Acetyl-D-glucosamine(anhydrous)N-Acetylmuramyl-tetrapeptide L,D-carboxypeptidase (periplasmic) | N-Acetyl-D-glucosamine(anhydrous)N-Acetylmuramyl-tetrapeptide + H2O → D-Alanine + N-Acetyl-D-glucosamine(anhydrous)N-Acetylmuramyl-tripeptide | periplasm | - | - | -
N-Acetyl-D-glucosamine(anhydrous)N-Acetylmuramyl-tripeptide amidase (periplasm) | N-Acetyl-D-glucosamine(anhydrous)N-Acetylmuramyl-tripeptide + H2O → L-alanine-D-glutamate-meso-2,6-diaminoheptanedioate + N-Acetyl-D-glucosamine(anhydrous)N-Acetylmuramic acid | periplasm | - | WP_051145537.1 | -
Murein D,D-endopeptidase (murein4px4p) (periplasm) | H2O + Two disacharide linked murein units, tetrapeptide corsslinked tetrapeptide (A2pm->D-ala) (middle of chain) → Two linked disacharide tetrapeptide murein units (uncrosslinked, middle of chain) | periplasm | - | WP_022920935.1 | -
Murein lytic transglycosylase (murein4p4p) (periplasm) | Two linked disacharide tetrapeptide murein units (uncrosslinked, middle of chain) → 2 N-Acetyl-D-glucosamine(anhydrous)N-Acetylmuramyl-tetrapeptide | periplasm | - | WP_084617322.1 | -
Murein L,D-endopeptidase (murein5px3p) (periplasm) | H2O + Two disacharide linked murein units, pentapeptide corsslinked tripeptide (A2pm->A2pm) (middle of chain) → Two linked disacharide pentapeptide and tripeptide murein units (uncrosslinked, middle of chain) | periplasm | - | WP_022920305.1 or WP_022920460.1 or WP_022921572.1 | -
Murein lytic transglycosylase (murein4p3p) (periplasm) | Two linked disacharide tetrapeptide and tripeptide murein units (uncrosslinked, middle of chain) → N-Acetyl-D-glucosamine(anhydrous)N-Acetylmuramyl-tripeptide + N-Acetyl-D-glucosamine(anhydrous)N-Acetylmuramyl-tetrapeptide | periplasm | - | WP_084617322.1 | -

Genes: WP_051145537.1, WP_040658343.1, WP_022920935.1, WP_022920305.1, WP_022920460.1, WP_022921572.1, WP_084617322.1

Subsystem: Murein Recycling